MapMan bin: Lipid metabolism > glycerolipid biosynthesis > phosphatidate > lyso-glycerophospholipid acyltransferase
Species: Petunia axillaris
Database: MapMan bin assignment (PLAZA 5.0)
Identifier: 5.2.1.5
Parent bin: Lipid metabolism > glycerolipid biosynthesis > phosphatidate

Genes assigned to this bin (1):
- Peaxi162Scf00981g00020
